Organism: Loktanella atrilutea. Proteins placed by automatic annotation (unreviewed entries).

Sub-pathway: 3,4-dihydroxybenzoate from 3-dehydroquinate
Step 2 of 2: 3-dehydroshikimate dehydratase (EC 4.2.1.118). Genes: SAMN05444339_105119 (A0A1M5AWA0)
  3-dehydroshikimate = 3,4-dihydroxybenzoate + H2O [RHEA:24848]

Pathway: 3,4-dihydroxybenzoate biosynthesis (aromatic compound metabolism) in Loktanella atrilutea.
